One subsystem of EMBL GEMs Albidovulum xiamenense CGMCC 1 10789, a genome-scale metabolic model of Albidovulum xiamenense CGMCC 1 10789: 10 reactions and 10 genes.
The model file names no subsystems; reactions are grouped by the subsystem or pathway that their identifiers have in BiGG, VMH, KEGG or MetaCyc, so a group may be only a fragment of its pathway.

reaction | equation | compartment | EC | gene rule | PMID
Acetate kinase | Acetate + ATP <=> Acetyl phosphate + ADP | cytosol | 2.7.2.15 | WP_092500663.1 | -
Phosphotransacetylase | Acetyl-CoA + Phosphate <=> Acetyl phosphate + CoA | cytosol | 2.3.1.8 | WP_092500662.1 | -
Acetyl-CoA synthetase | Acetate + ATP + CoA => Acetyl-CoA + AMP + Diphosphate | cytosol | 6.2.1.1 | WP_092499514.1 or (WP_092500699.1 and WP_092500835.1) | -
Aldose reductase (acetol) | Acetol + H+ + NADPH => (S)-Propane-1,2-diol + NADP+ | cytosol | - | - | -
Lactate racemase | L-Lactate <=> D-Lactate | cytosol | 5.1.2.1 | - | -
D-lactate dehydrogenase | D-Lactate + NAD+ <=> H+ + NADH + Pyruvate | cytosol | 1.1.1.28 | - | -
D-Lactaldehyde NAD+ oxidoreductase (glutathione-formylating) | Reduced glutathione + D-Lactaldehyde + NAD+ <=> H+ + (R)-S-Lactoylglutathione + NADH | cytosol | - | WP_092497715.1 | -
Oxaloacetate decarboxylase | H+ + Oxaloacetate => CO2 + Pyruvate | cytosol | 4.1.1.3 | WP_092499468.1 | -
Alcohol dehydrogenase  reverse rxn  acetaldehyde   ethanol | Acetaldehyde + H+ + NADH => Ethanol + NAD+ | cytosol | 1.1.1.71 | WP_092497867.1 or WP_092500931.1 or WP_092501005.1 | -
Alcohol dehydrogenase (ethanol) | Ethanol + NAD+ <=> Acetaldehyde + H+ + NADH | cytosol | 1.1.1.71 | WP_092497715.1 or WP_092497867.1 or WP_092500931.1 or WP_092501005.1 | -

Subsystem: Pyruvate metabolism